Pathway: Glycerophospholipid metabolism - Nitratiruptor sp. SB155-2
KEGG pathway nis00564
Organism: Nitratiruptor sp. SB155-2 (Prokaryotes > Bacteria > Campylobacterota > Nitratiruptor)
Derived from the reference map by orthology, which does not show that the pathway is active here.
Class: Metabolism > Lipid metabolism

[Phosphatidylethanolamine (PE) biosynthesis, PA => PS => PE (module M00093, complete in this genome)]
Step 1: Phosphatidate => CDP-diacylglycerol. CTP + Phosphatidate <=> Diphosphate + CDP-diacylglycerol (R01799, EC 2.7.7.41). Catalysed by phosphatidate cytidylyltransferase: cdsA (NIS_1667).
Step 2: CDP-diacylglycerol => Phosphatidylserine. CDP-diacylglycerol + L-Serine <=> CMP + Phosphatidylserine (R01800, EC 2.7.8.8). Catalysed by CDP-diacylglycerol---serine O-phosphatidyltransferase: NIS_1408.
Step 3: Phosphatidylserine => Phosphatidylethanolamine. Phosphatidylserine <=> Phosphatidylethanolamine + CO2 (R02055, EC 4.1.1.65). Catalysed by phosphatidylserine decarboxylase: NIS_0802.

[Further reactions]
* 1,2-Diacyl-sn-glycerol => Phosphatidate. ATP + 1,2-Diacyl-sn-glycerol <=> ADP + Phosphatidate (R02240, EC 2.7.1.107). Catalysed by diacylglycerol kinase (ATP): dgkA (NIS_0210).
* sn-Glycero-3-phosphocholine => sn-Glycerol 3-phosphate + Choline. sn-Glycero-3-phosphocholine + H2O <=> Choline + sn-Glycerol 3-phosphate (R01030, EC 3.1.4.46). Catalysed by glycerophosphoryl diester phosphodiesterase: ugpQ (NIS_0508).
* sn-Glycerol 3-phosphate <=> Glycerone phosphate. sn-Glycerol 3-phosphate + NAD+ <=> Glycerone phosphate + NADH + H+ (R00842, EC 1.1.1.94). Catalysed by glycerol-3-phosphate dehydrogenase (NAD(P)+): gpsA (NIS_0859).
* 1-Acyl-sn-glycerol 3-phosphate => Phosphatidate. Phosphatidate + CoA <=> 1-Acyl-sn-glycerol 3-phosphate + Acyl-CoA (R02241, EC 2.3.1.51). Catalysed by 1-acyl-sn-glycerol-3-phosphate acyltransferase: plsC (NIS_0870).
* sn-Glycerol 3-phosphate <=> Glycerone phosphate. sn-Glycerol 3-phosphate + NADP+ <=> Glycerone phosphate + NADPH + H+ (R00844, EC 1.1.1.94). Catalysed by glycerol-3-phosphate dehydrogenase (NAD(P)+): gpsA.
* sn-Glycerol 3-phosphate => CDP-glycerol. CTP + sn-Glycerol 3-phosphate <=> Diphosphate + CDP-glycerol (R00856, EC 2.7.7.39). Catalysed by glycerol-3-phosphate cytidylyltransferase: NIS_1257.
* sn-Glycerol 3-phosphate => 1-Acyl-sn-glycerol 3-phosphate. Acyl phosphate + sn-Glycerol 3-phosphate <=> 1-Acyl-sn-glycerol 3-phosphate + Orthophosphate (R12241, EC 2.3.1.275). Catalysed by acyl phosphate:glycerol-3-phosphate acyltransferase: NIS_0413.
* sn-Glycero-3-phosphoethanolamine => Ethanolamine + sn-Glycerol 3-phosphate. sn-Glycero-3-phosphoethanolamine + H2O <=> Ethanolamine + sn-Glycerol 3-phosphate (R01470, EC 3.1.4.46). Catalysed by glycerophosphoryl diester phosphodiesterase: ugpQ.
* CDP-diacylglycerol => Phosphatidylglycerophosphate. CDP-diacylglycerol + sn-Glycerol 3-phosphate <=> CMP + Phosphatidylglycerophosphate (R01801, EC 2.7.8.5). Catalysed by CDP-diacylglycerol---glycerol-3-phosphate 3-phosphatidyltransferase: pgsA (NIS_0697).
* Phosphatidylglycerophosphate => Phosphatidylglycerol. Phosphatidylglycerophosphate + H2O <=> Phosphatidylglycerol + Orthophosphate (R02029, EC 3.1.3.27). Catalysed by phosphatidylglycerophosphatase A: pgpA (NIS_0592).

[Compounds on the reference map, across all species]
Acyl-CoA; L-Serine; Acetaldehyde; sn-Glycerol 3-phosphate; Glycerone phosphate; Choline; Phosphatidylcholine; Ethanolamine; CDP-diacylglycerol; CDP-choline; Phosphatidylglycerol; Ethanolamine phosphate; Phosphatidylethanolamine; Phosphatidate; CDP-glycerol; CDP-ethanolamine; Choline phosphate; sn-Glycerol 1-phosphate; 1,2-Diacyl-sn-glycerol; sn-Glycero-3-phosphocholine; 1-Acyl-sn-glycerol 3-phosphate; 1-Phosphatidyl-D-myo-inositol; N-Methylethanolamine phosphate; sn-Glycero-3-phosphoethanolamine; Phosphatidyl-N-methylethanolamine; Acetylcholine; Phosphatidylserine; Acylglycerone phosphate; 1-Acylglycerophosphoinositol; L-Serine-phosphoethanolamine; Phosphatidylglycerophosphate; 2-Acyl-sn-glycerol 3-phosphate; 1-Acyl-sn-glycero-3-phosphocholine; 2-Acyl-sn-glycero-3-phosphocholine; Phosphatidyl-N-dimethylethanolamine; 1-Acyl-sn-glycero-3-phosphoethanolamine; 3-(O-Geranylgeranyl)-sn-glycerol 1-phosphate; 2,3-Bis-(O-geranylgeranyl)-sn-glycerol 1-phosphate; 2-Acyl-sn-glycero-3-phosphoethanolamine; 2-Acyl-sn-glycero-3-phosphoserine; Aminoacyl-phosphatidylglycerol; Cardiolipin; Triethanolamine; Diethanolamine; Phosphodimethylethanolamine; CDP-2,3-bis-(O-geranylgeranyl)-sn-glycerol; 1-Acyl-sn-glycero-3-phosphoserine; 1-Acyl-sn-glycero-3-phosphoglycerol; Monolysocardiolipin; Diacylglycerylhomoserine; Diacylglyceryl-N,N,N-trimethylhomoserine; 2,3-Bis-(O-geranylgeranyl)-sn-glycero-1-phospho-L-serine; 2,3-Bis-(O-phytanyl)-sn-glycerol 1-phosphate; Heptaprenylglyceryl phosphate; Heptaprenylglycerol; Diacetylheptaprenylglycerol

[Modules complete in this genome]
* Phosphatidylethanolamine (PE) biosynthesis, PA => PS => PE (M00093)

[Related pathways]
* Glycolysis / Gluconeogenesis; Glycine, serine and threonine metabolism; Glycerolipid metabolism; Inositol phosphate metabolism; Pyruvate metabolism
